# Carbon fixation pathways in prokaryotes - Rickettsia sp. MEAM1 (Bemisia tabaci)
KEGG pathway ric00720
Organism: Rickettsia sp. MEAM1 (Bemisia tabaci) (Prokaryotes > Bacteria > Alphaproteobacteria > Rickettsia)
Derived from the reference map by orthology, which does not show that the pathway is active here.
Only part of this genome's gene assignments is listed here.
Class: Metabolism > Energy metabolism

Reductive citrate cycle (Arnon-Buchanan cycle) (module M00173, partly present)
Step 1: Acetyl-CoA => Pyruvate. Reaction R01196 or R10866.
Step 2: Pyruvate => Phosphoenolpyruvate. ATP + Pyruvate + Orthophosphate <=> AMP + Phosphoenolpyruvate + Diphosphate (R00206, EC 2.7.9.1). Catalysed by pyruvate, orthophosphate dikinase: BA173_04530.
Step 3: Phosphoenolpyruvate => Oxaloacetate. Reaction R00345.
Step 4: Oxaloacetate => (S)-Malate. (S)-Malate + NAD+ <=> Oxaloacetate + NADH + H+ (R00342, EC 1.1.1.37). Catalysed by malate dehydrogenase: BA173_06050.
Step 5: (S)-Malate <=> Fumarate. (S)-Malate <=> Fumarate + H2O (R01082, EC 4.2.1.2). Catalysed by fumarate hydratase, class II: BA173_05380.
Step 6: Fumarate <=> Succinate. Quinone + Succinate <=> Hydroquinone + Fumarate (R02164, EC 1.3.5.1). Catalysed by succinate dehydrogenase flavoprotein subunit: BA173_04830; succinate dehydrogenase iron-sulfur subunit: BA173_04020.
Step 7: Succinate => Succinyl-CoA. ATP + Succinate + CoA <=> ADP + Orthophosphate + Succinyl-CoA (R00405, EC 6.2.1.5). Catalysed by succinyl-CoA synthetase alpha subunit: BA173_02380; succinyl-CoA synthetase beta subunit: BA173_02375.
Step 8: Succinyl-CoA => 2-Oxoglutarate. Reaction R01197.
Step 9: 2-Oxoglutarate => Isocitrate. Isocitrate + NADP+ <=> 2-Oxoglutarate + CO2 + NADPH + H+ (R00267, EC 1.1.1.42). Catalysed by isocitrate dehydrogenase: BA173_01935.
Step 10: Isocitrate => cis-Aconitate. Isocitrate <=> cis-Aconitate + H2O (R01900, EC 4.2.1.3). Catalysed by aconitate hydratase A / 2-methylisocitrate dehydratase: BA173_03715.
Step 11: cis-Aconitate => Citrate. Citrate <=> cis-Aconitate + H2O (R01325, EC 4.2.1.3). Catalysed by aconitate hydratase A / 2-methylisocitrate dehydratase: BA173_03715.
Step 12: Citrate => (3S)-Citryl-CoA. Reaction R01322.
Step 13: (3S)-Citryl-CoA => Oxaloacetate + Acetyl-CoA. Reaction R00354.

Further reactions
* Acetoacetyl-CoA => Acetyl-CoA. 2 Acetyl-CoA <=> CoA + Acetoacetyl-CoA (R00238, EC 2.3.1.9). Catalysed by acetyl-CoA C-acetyltransferase: BA173_03780.
* 10-Formyltetrahydrofolate => 5,10-Methenyltetrahydrofolate. 5,10-Methenyltetrahydrofolate + H2O <=> 10-Formyltetrahydrofolate + H+ (R01655, EC 3.5.4.9). Catalysed by methylenetetrahydrofolate dehydrogenase (NADP+) / methenyltetrahydrofolate cyclohydrolase: BA173_06930.
* 5,10-Methenyltetrahydrofolate => 5,10-Methylenetetrahydrofolate. 5,10-Methylenetetrahydrofolate + NADP+ <=> 5,10-Methenyltetrahydrofolate + NADPH (R01220, EC 1.5.1.5). Catalysed by methylenetetrahydrofolate dehydrogenase (NADP+) / methenyltetrahydrofolate cyclohydrolase: BA173_06930.
